Glycerol degradation via glycerol kinase pathway in Callosobruchus maculatus

Class: Polyol metabolism. Proteins placed by automatic annotation (unreviewed entries).

Sub-pathway: sn-glycerol 3-phosphate from glycerol
Step 1 of 1: glycerol kinase (EC 2.7.1.30). Genes: CALMAC_LOCUS772 (A0A653BI49), CALMAC_LOCUS9757 (A0A653CKL3), CALMAC_LOCUS17619 (A0A653DI80)
  glycerol + ATP = sn-glycerol 3-phosphate + ADP + H(+) [RHEA:21644]

Not placed at a step:
Other members. Genes: CALMAC_LOCUS7527 (A0A653CAC3), CALMAC_LOCUS17619 (A0A653DHM0), CALMAC_LOCUS17928 (A0A653DLC3)
